# RNA biosynthesis > RNA polymerase I-dependent transcription > transcription initiation factor (CCG/MEE12)

Organism: Triticum dicoccoides
Source: MapMan bin assignment (PLAZA 5.0)

Genes assigned to this bin (4):
LOC119340085 TRIDC1AG033680 TRIDC2BG009000 TRIDC6AG004070

Identifier: 15.2.3
Parent bin: RNA biosynthesis > RNA polymerase I-dependent transcription
